A KEGG organism pathway
Organism: Mycoplasmopsis meleagridis (Prokaryotes > Bacteria > Mycoplasmatota > Mycoplasmopsis)
The steps and any description are KEGG's general ones. This genome's genes are matched to them by orthology.
Only part of this genome's gene assignments is listed here.

Reactions
  D-Glyceraldehyde 3-phosphate <=> Glycerone phosphate (R01015, EC 5.3.1.1). Catalysed by triosephosphate isomerase (TIM): pgk_tpi (NCTC10153_00252).
  D-Allose 6-phosphate <=> D-Allulose 6-phosphate (R09030, EC 5.3.1.6). Catalysed by ribose 5-phosphate isomerase B: rpiB (NCTC10153_00022).

Name of this pathway: Fructose and mannose metabolism - Mycoplasmopsis meleagridis
KEGG pathway mmel00051
Class: Metabolism > Carbohydrate metabolism
